MapMan bin: Cell cycle organisation > DNA replication > preinitiation > origin recognition complex > component ORC5
Species: Daucus carota
Database: MapMan bin assignment (PLAZA 5.0)
Identifier: 13.2.1.1.5
Parent bin: Cell cycle organisation > DNA replication > preinitiation > origin recognition complex

Genes assigned to this bin (1):
- DCAR_007446
